Myo-inositol degradation into D-glucuronate in Acer yangbiense

Class: Polyol metabolism. Proteins placed by automatic annotation (unreviewed entries).

Sub-pathway: D-glucuronate from myo-inositol
Step 1 of 1: inositol oxygenase (EC 1.13.99.1). Genes: EZV62_012866 (A0A5C7HWK4), EZV62_003711 (A0A5C7IK03)
  myo-inositol + O2 = D-glucuronate + H2O + H(+) [RHEA:23696]

Not placed at a step:
Other members. Genes: EZV62_003710 (A0A5C7II66)
